Phosphatidylcholine biosynthesis in Molossus molossus

Class: Phospholipid metabolism. Proteins placed by automatic annotation (unreviewed entries).

Sub-pathway: phosphatidylcholine from phosphocholine
Step 1 of 2: choline-phosphate cytidylyltransferase (EC 2.7.7.15). Genes: HJG59_013945 (A0A7J8I0Z1), HJG59_013946 (A0A7J8J780)
  phosphocholine + CTP + H(+) = CDP-choline + diphosphate [RHEA:18997]

Not placed at a step:
Member: phosphatidylethanolamine N-methyltransferase (EC 2.1.1.17); phosphatidyl-N-methylethanolamine N-methyltransferase (EC 2.1.1.71). Genes: PEMT (HJG59_014055, A0A7J8BJ60)
  a 1,2-diacyl-sn-glycero-3-phosphoethanolamine + S-adenosyl-L-methionine = a 1,2-diacyl-sn-glycero-3-phospho-N-methylethanolamine + S-adenosyl-L-homocysteine + H(+) [RHEA:11164]
  a 1,2-diacyl-sn-glycero-3-phospho-N-methylethanolamine + S-adenosyl-L-methionine = a 1,2-diacyl-sn-glycero-3-phospho-N,N-dimethylethanolamine + S-adenosyl-L-homocysteine + H(+) [RHEA:32735]
  a 1,2-diacyl-sn-glycero-3-phospho-N,N-dimethylethanolamine + S-adenosyl-L-methionine = a 1,2-diacyl-sn-glycero-3-phosphocholine + S-adenosyl-L-homocysteine + H(+) [RHEA:32739]
  1,2-di-(9Z,12Z,15Z-octadecatrienoyl)-sn-glycero-3-phosphoethanolamine + S-adenosyl-L-methionine = 1,2-di-(9Z,12Z,15Z-octadecatrienoyl)-sn-glycero-3-phospho-N-methylethanolamine + S-adenosyl-L-homocysteine + H(+) [RHEA:70751]
  1-hexadecanoyl-2-(4Z,7Z,10Z,13Z,16Z,19Z-docosahexaenoyl)-sn-glycero-3-phospho-N,N-dimethylethanolamine + S-adenosyl-L-methionine = 1-hexadecanoyl-2-(4Z,7Z,10Z,13Z,16Z,19Z-docosahexaenoyl)-sn-glycero-3-phosphocholine + S-adenosyl-L-homocysteine + H(+) [RHEA:70771]
  1,2-di-(9Z,12Z,15Z-octadecatrienoyl)-sn-glycero-3-phospho-N-methylethanolamine + S-adenosyl-L-methionine = 1,2-di-(9Z,12Z,15Z-octadecatrienoyl)-sn-glycero-3-phospho-N,N-dimethylethanolamine + S-adenosyl-L-homocysteine + H(+) [RHEA:70755]
  1,2-di-(9Z,12Z-octadecadienoyl)-sn-glycero-3-phosphoethanolamine + S-adenosyl-L-methionine = 1,2-di-(9Z,12Z-octadecadienoyl)-sn-glycero-3-phospho-N-methylethanolamine + S-adenosyl-L-homocysteine + H(+) [RHEA:70739]
  1,2-di-(9Z-octadecenoyl)-sn-glycero-3-phosphoethanolamine + S-adenosyl-L-methionine = 1,2-di-(9Z-octadecenoyl)-sn-glycero-3-phospho-N-methylethanolamine + S-adenosyl-L-homocysteine + H(+) [RHEA:70619]
  1-hexadecanoyl-2-(4Z,7Z,10Z,13Z,16Z,19Z-docosahexaenoyl)-sn-glycero-3-phospho-N-methylethanolamine + S-adenosyl-L-methionine = 1-hexadecanoyl-2-(4Z,7Z,10Z,13Z,16Z,19Z-docosahexaenoyl)-sn-glycero-3-phospho-N,N-dimethylethanolamine + S-adenosyl-L-homocysteine + H(+) [RHEA:70767]
  1,2-di-(9Z,12Z-octadecadienoyl)-sn-glycero-3-phospho-N,N-dimethylethanolamine + S-adenosyl-L-methionine = 1,2-di-(9Z,12Z-octadecadienoyl)-sn-glycero-3-phosphocholine + S-adenosyl-L-homocysteine + H(+) [RHEA:70747]
  1,2-di-(9Z,12Z-octadecadienoyl)-sn-glycero-3-phospho-N-methylethanolamine + S-adenosyl-L-methionine = 1,2-di-(9Z,12Z-octadecadienoyl)-sn-glycero-3-phospho-N,N-dimethylethanolamine + S-adenosyl-L-homocysteine + H(+) [RHEA:70743]
  1,2-di-(9Z,12Z,15Z-octadecatrienoyl)-sn-glycero-3-phospho-N,N-dimethylethanolamine + S-adenosyl-L-methionine = 1,2-di-(9Z,12Z,15Z-octadecatrienoyl)-sn-glycero-3-phosphocholine + S-adenosyl-L-homocysteine + H(+) [RHEA:70759]
  1-hexadecanoyl-2-(4Z,7Z,10Z,13Z,16Z,19Z-docosahexaenoyl)-sn-glycero-3-phosphoethanolamine + S-adenosyl-L-methionine = 1-hexadecanoyl-2-(4Z,7Z,10Z,13Z,16Z,19Z-docosahexaenoyl)-sn-glycero-3-phospho-N-methylethanolamine + S-adenosyl-L-homocysteine + H(+) [RHEA:70763]
  1,2-di-(9Z-octadecenoyl)-sn-glycero-3-phospho-N,N-dimethylethanolamine + S-adenosyl-L-methionine = 1,2-di-(9Z-octadecenoyl)-sn-glycero-3-phosphocholine + S-adenosyl-L-homocysteine + H(+) [RHEA:70623]
  1,2-di-(9Z-octadecenoyl)-sn-glycero-3-phospho-N-methylethanolamine + S-adenosyl-L-methionine = 1,2-di-(9Z-octadecenoyl)-sn-glycero-3-phospho-N,N-dimethylethanolamine + S-adenosyl-L-homocysteine + H(+) [RHEA:46112]
Member: phosphatidylethanolamine N-methyltransferase (EC 2.1.1.17); phosphatidyl-N-methylethanolamine N-methyltransferase (EC 2.1.1.71). Genes: PEMT (HJG59_014055, A0A7J8BJ48)
  a 1,2-diacyl-sn-glycero-3-phosphoethanolamine + S-adenosyl-L-methionine = a 1,2-diacyl-sn-glycero-3-phospho-N-methylethanolamine + S-adenosyl-L-homocysteine + H(+) [RHEA:11164]
  a 1,2-diacyl-sn-glycero-3-phospho-N-methylethanolamine + S-adenosyl-L-methionine = a 1,2-diacyl-sn-glycero-3-phospho-N,N-dimethylethanolamine + S-adenosyl-L-homocysteine + H(+) [RHEA:32735]
  a 1,2-diacyl-sn-glycero-3-phospho-N,N-dimethylethanolamine + S-adenosyl-L-methionine = a 1,2-diacyl-sn-glycero-3-phosphocholine + S-adenosyl-L-homocysteine + H(+) [RHEA:32739]
  1-hexadecanoyl-2-(4Z,7Z,10Z,13Z,16Z,19Z-docosahexaenoyl)-sn-glycero-3-phospho-N,N-dimethylethanolamine + S-adenosyl-L-methionine = 1-hexadecanoyl-2-(4Z,7Z,10Z,13Z,16Z,19Z-docosahexaenoyl)-sn-glycero-3-phosphocholine + S-adenosyl-L-homocysteine + H(+) [RHEA:70771]
  1,2-di-(9Z-octadecenoyl)-sn-glycero-3-phospho-N,N-dimethylethanolamine + S-adenosyl-L-methionine = 1,2-di-(9Z-octadecenoyl)-sn-glycero-3-phosphocholine + S-adenosyl-L-homocysteine + H(+) [RHEA:70623]
  1,2-di-(9Z,12Z,15Z-octadecatrienoyl)-sn-glycero-3-phospho-N-methylethanolamine + S-adenosyl-L-methionine = 1,2-di-(9Z,12Z,15Z-octadecatrienoyl)-sn-glycero-3-phospho-N,N-dimethylethanolamine + S-adenosyl-L-homocysteine + H(+) [RHEA:70755]
  1,2-di-(9Z,12Z,15Z-octadecatrienoyl)-sn-glycero-3-phosphoethanolamine + S-adenosyl-L-methionine = 1,2-di-(9Z,12Z,15Z-octadecatrienoyl)-sn-glycero-3-phospho-N-methylethanolamine + S-adenosyl-L-homocysteine + H(+) [RHEA:70751]
  1-hexadecanoyl-2-(4Z,7Z,10Z,13Z,16Z,19Z-docosahexaenoyl)-sn-glycero-3-phosphoethanolamine + S-adenosyl-L-methionine = 1-hexadecanoyl-2-(4Z,7Z,10Z,13Z,16Z,19Z-docosahexaenoyl)-sn-glycero-3-phospho-N-methylethanolamine + S-adenosyl-L-homocysteine + H(+) [RHEA:70763]
  1,2-di-(9Z,12Z-octadecadienoyl)-sn-glycero-3-phospho-N-methylethanolamine + S-adenosyl-L-methionine = 1,2-di-(9Z,12Z-octadecadienoyl)-sn-glycero-3-phospho-N,N-dimethylethanolamine + S-adenosyl-L-homocysteine + H(+) [RHEA:70743]
  1,2-di-(9Z-octadecenoyl)-sn-glycero-3-phosphoethanolamine + S-adenosyl-L-methionine = 1,2-di-(9Z-octadecenoyl)-sn-glycero-3-phospho-N-methylethanolamine + S-adenosyl-L-homocysteine + H(+) [RHEA:70619]
  1-hexadecanoyl-2-(4Z,7Z,10Z,13Z,16Z,19Z-docosahexaenoyl)-sn-glycero-3-phospho-N-methylethanolamine + S-adenosyl-L-methionine = 1-hexadecanoyl-2-(4Z,7Z,10Z,13Z,16Z,19Z-docosahexaenoyl)-sn-glycero-3-phospho-N,N-dimethylethanolamine + S-adenosyl-L-homocysteine + H(+) [RHEA:70767]
  1,2-di-(9Z,12Z-octadecadienoyl)-sn-glycero-3-phospho-N,N-dimethylethanolamine + S-adenosyl-L-methionine = 1,2-di-(9Z,12Z-octadecadienoyl)-sn-glycero-3-phosphocholine + S-adenosyl-L-homocysteine + H(+) [RHEA:70747]
  1,2-di-(9Z,12Z,15Z-octadecatrienoyl)-sn-glycero-3-phospho-N,N-dimethylethanolamine + S-adenosyl-L-methionine = 1,2-di-(9Z,12Z,15Z-octadecatrienoyl)-sn-glycero-3-phosphocholine + S-adenosyl-L-homocysteine + H(+) [RHEA:70759]
  1,2-di-(9Z,12Z-octadecadienoyl)-sn-glycero-3-phosphoethanolamine + S-adenosyl-L-methionine = 1,2-di-(9Z,12Z-octadecadienoyl)-sn-glycero-3-phospho-N-methylethanolamine + S-adenosyl-L-homocysteine + H(+) [RHEA:70739]
  1,2-di-(9Z-octadecenoyl)-sn-glycero-3-phospho-N-methylethanolamine + S-adenosyl-L-methionine = 1,2-di-(9Z-octadecenoyl)-sn-glycero-3-phospho-N,N-dimethylethanolamine + S-adenosyl-L-homocysteine + H(+) [RHEA:46112]
Member: phosphatidylethanolamine N-methyltransferase (EC 2.1.1.17); phosphatidyl-N-methylethanolamine N-methyltransferase (EC 2.1.1.71). Genes: PEMT (HJG59_014055, A0A7J8BIN4)
  a 1,2-diacyl-sn-glycero-3-phosphoethanolamine + S-adenosyl-L-methionine = a 1,2-diacyl-sn-glycero-3-phospho-N-methylethanolamine + S-adenosyl-L-homocysteine + H(+) [RHEA:11164]
  a 1,2-diacyl-sn-glycero-3-phospho-N,N-dimethylethanolamine + S-adenosyl-L-methionine = a 1,2-diacyl-sn-glycero-3-phosphocholine + S-adenosyl-L-homocysteine + H(+) [RHEA:32739]
  a 1,2-diacyl-sn-glycero-3-phospho-N-methylethanolamine + S-adenosyl-L-methionine = a 1,2-diacyl-sn-glycero-3-phospho-N,N-dimethylethanolamine + S-adenosyl-L-homocysteine + H(+) [RHEA:32735]
  1,2-di-(9Z,12Z-octadecadienoyl)-sn-glycero-3-phosphoethanolamine + S-adenosyl-L-methionine = 1,2-di-(9Z,12Z-octadecadienoyl)-sn-glycero-3-phospho-N-methylethanolamine + S-adenosyl-L-homocysteine + H(+) [RHEA:70739]
  1,2-di-(9Z,12Z-octadecadienoyl)-sn-glycero-3-phospho-N-methylethanolamine + S-adenosyl-L-methionine = 1,2-di-(9Z,12Z-octadecadienoyl)-sn-glycero-3-phospho-N,N-dimethylethanolamine + S-adenosyl-L-homocysteine + H(+) [RHEA:70743]
  1,2-di-(9Z,12Z,15Z-octadecatrienoyl)-sn-glycero-3-phospho-N,N-dimethylethanolamine + S-adenosyl-L-methionine = 1,2-di-(9Z,12Z,15Z-octadecatrienoyl)-sn-glycero-3-phosphocholine + S-adenosyl-L-homocysteine + H(+) [RHEA:70759]
  1-hexadecanoyl-2-(4Z,7Z,10Z,13Z,16Z,19Z-docosahexaenoyl)-sn-glycero-3-phospho-N-methylethanolamine + S-adenosyl-L-methionine = 1-hexadecanoyl-2-(4Z,7Z,10Z,13Z,16Z,19Z-docosahexaenoyl)-sn-glycero-3-phospho-N,N-dimethylethanolamine + S-adenosyl-L-homocysteine + H(+) [RHEA:70767]
  1,2-di-(9Z,12Z-octadecadienoyl)-sn-glycero-3-phospho-N,N-dimethylethanolamine + S-adenosyl-L-methionine = 1,2-di-(9Z,12Z-octadecadienoyl)-sn-glycero-3-phosphocholine + S-adenosyl-L-homocysteine + H(+) [RHEA:70747]
  1,2-di-(9Z-octadecenoyl)-sn-glycero-3-phosphoethanolamine + S-adenosyl-L-methionine = 1,2-di-(9Z-octadecenoyl)-sn-glycero-3-phospho-N-methylethanolamine + S-adenosyl-L-homocysteine + H(+) [RHEA:70619]
  1,2-di-(9Z,12Z,15Z-octadecatrienoyl)-sn-glycero-3-phospho-N-methylethanolamine + S-adenosyl-L-methionine = 1,2-di-(9Z,12Z,15Z-octadecatrienoyl)-sn-glycero-3-phospho-N,N-dimethylethanolamine + S-adenosyl-L-homocysteine + H(+) [RHEA:70755]
  1,2-di-(9Z-octadecenoyl)-sn-glycero-3-phospho-N-methylethanolamine + S-adenosyl-L-methionine = 1,2-di-(9Z-octadecenoyl)-sn-glycero-3-phospho-N,N-dimethylethanolamine + S-adenosyl-L-homocysteine + H(+) [RHEA:46112]
  1,2-di-(9Z,12Z,15Z-octadecatrienoyl)-sn-glycero-3-phosphoethanolamine + S-adenosyl-L-methionine = 1,2-di-(9Z,12Z,15Z-octadecatrienoyl)-sn-glycero-3-phospho-N-methylethanolamine + S-adenosyl-L-homocysteine + H(+) [RHEA:70751]
  1,2-di-(9Z-octadecenoyl)-sn-glycero-3-phospho-N,N-dimethylethanolamine + S-adenosyl-L-methionine = 1,2-di-(9Z-octadecenoyl)-sn-glycero-3-phosphocholine + S-adenosyl-L-homocysteine + H(+) [RHEA:70623]
  1-hexadecanoyl-2-(4Z,7Z,10Z,13Z,16Z,19Z-docosahexaenoyl)-sn-glycero-3-phosphoethanolamine + S-adenosyl-L-methionine = 1-hexadecanoyl-2-(4Z,7Z,10Z,13Z,16Z,19Z-docosahexaenoyl)-sn-glycero-3-phospho-N-methylethanolamine + S-adenosyl-L-homocysteine + H(+) [RHEA:70763]
  1-hexadecanoyl-2-(4Z,7Z,10Z,13Z,16Z,19Z-docosahexaenoyl)-sn-glycero-3-phospho-N,N-dimethylethanolamine + S-adenosyl-L-methionine = 1-hexadecanoyl-2-(4Z,7Z,10Z,13Z,16Z,19Z-docosahexaenoyl)-sn-glycero-3-phosphocholine + S-adenosyl-L-homocysteine + H(+) [RHEA:70771]
Member: phosphatidylethanolamine N-methyltransferase (EC 2.1.1.17); phosphatidyl-N-methylethanolamine N-methyltransferase (EC 2.1.1.71). Genes: PEMT (HJG59_014055, A0A7J8BJT1)
  a 1,2-diacyl-sn-glycero-3-phosphoethanolamine + S-adenosyl-L-methionine = a 1,2-diacyl-sn-glycero-3-phospho-N-methylethanolamine + S-adenosyl-L-homocysteine + H(+) [RHEA:11164]
  a 1,2-diacyl-sn-glycero-3-phospho-N,N-dimethylethanolamine + S-adenosyl-L-methionine = a 1,2-diacyl-sn-glycero-3-phosphocholine + S-adenosyl-L-homocysteine + H(+) [RHEA:32739]
  a 1,2-diacyl-sn-glycero-3-phospho-N-methylethanolamine + S-adenosyl-L-methionine = a 1,2-diacyl-sn-glycero-3-phospho-N,N-dimethylethanolamine + S-adenosyl-L-homocysteine + H(+) [RHEA:32735]
  1-hexadecanoyl-2-(4Z,7Z,10Z,13Z,16Z,19Z-docosahexaenoyl)-sn-glycero-3-phosphoethanolamine + S-adenosyl-L-methionine = 1-hexadecanoyl-2-(4Z,7Z,10Z,13Z,16Z,19Z-docosahexaenoyl)-sn-glycero-3-phospho-N-methylethanolamine + S-adenosyl-L-homocysteine + H(+) [RHEA:70763]
  1,2-di-(9Z,12Z-octadecadienoyl)-sn-glycero-3-phospho-N,N-dimethylethanolamine + S-adenosyl-L-methionine = 1,2-di-(9Z,12Z-octadecadienoyl)-sn-glycero-3-phosphocholine + S-adenosyl-L-homocysteine + H(+) [RHEA:70747]
  1-hexadecanoyl-2-(4Z,7Z,10Z,13Z,16Z,19Z-docosahexaenoyl)-sn-glycero-3-phospho-N-methylethanolamine + S-adenosyl-L-methionine = 1-hexadecanoyl-2-(4Z,7Z,10Z,13Z,16Z,19Z-docosahexaenoyl)-sn-glycero-3-phospho-N,N-dimethylethanolamine + S-adenosyl-L-homocysteine + H(+) [RHEA:70767]
  1,2-di-(9Z,12Z,15Z-octadecatrienoyl)-sn-glycero-3-phospho-N,N-dimethylethanolamine + S-adenosyl-L-methionine = 1,2-di-(9Z,12Z,15Z-octadecatrienoyl)-sn-glycero-3-phosphocholine + S-adenosyl-L-homocysteine + H(+) [RHEA:70759]
  1-hexadecanoyl-2-(4Z,7Z,10Z,13Z,16Z,19Z-docosahexaenoyl)-sn-glycero-3-phospho-N,N-dimethylethanolamine + S-adenosyl-L-methionine = 1-hexadecanoyl-2-(4Z,7Z,10Z,13Z,16Z,19Z-docosahexaenoyl)-sn-glycero-3-phosphocholine + S-adenosyl-L-homocysteine + H(+) [RHEA:70771]
  1,2-di-(9Z,12Z-octadecadienoyl)-sn-glycero-3-phosphoethanolamine + S-adenosyl-L-methionine = 1,2-di-(9Z,12Z-octadecadienoyl)-sn-glycero-3-phospho-N-methylethanolamine + S-adenosyl-L-homocysteine + H(+) [RHEA:70739]
  1,2-di-(9Z-octadecenoyl)-sn-glycero-3-phosphoethanolamine + S-adenosyl-L-methionine = 1,2-di-(9Z-octadecenoyl)-sn-glycero-3-phospho-N-methylethanolamine + S-adenosyl-L-homocysteine + H(+) [RHEA:70619]
  1,2-di-(9Z-octadecenoyl)-sn-glycero-3-phospho-N-methylethanolamine + S-adenosyl-L-methionine = 1,2-di-(9Z-octadecenoyl)-sn-glycero-3-phospho-N,N-dimethylethanolamine + S-adenosyl-L-homocysteine + H(+) [RHEA:46112]
  1,2-di-(9Z,12Z,15Z-octadecatrienoyl)-sn-glycero-3-phospho-N-methylethanolamine + S-adenosyl-L-methionine = 1,2-di-(9Z,12Z,15Z-octadecatrienoyl)-sn-glycero-3-phospho-N,N-dimethylethanolamine + S-adenosyl-L-homocysteine + H(+) [RHEA:70755]
  1,2-di-(9Z-octadecenoyl)-sn-glycero-3-phospho-N,N-dimethylethanolamine + S-adenosyl-L-methionine = 1,2-di-(9Z-octadecenoyl)-sn-glycero-3-phosphocholine + S-adenosyl-L-homocysteine + H(+) [RHEA:70623]
  1,2-di-(9Z,12Z-octadecadienoyl)-sn-glycero-3-phospho-N-methylethanolamine + S-adenosyl-L-methionine = 1,2-di-(9Z,12Z-octadecadienoyl)-sn-glycero-3-phospho-N,N-dimethylethanolamine + S-adenosyl-L-homocysteine + H(+) [RHEA:70743]
  1,2-di-(9Z,12Z,15Z-octadecatrienoyl)-sn-glycero-3-phosphoethanolamine + S-adenosyl-L-methionine = 1,2-di-(9Z,12Z,15Z-octadecatrienoyl)-sn-glycero-3-phospho-N-methylethanolamine + S-adenosyl-L-homocysteine + H(+) [RHEA:70751]
